Pantoea allii BAV3052
=====================

Carbohydrate-active enzymes of this genome, by CAZy family (locus or protein name [GenBank protein]).
Taxonomy ID: 574096
Lineage: cellular organisms; Bacteria; Pseudomonadati; Pseudomonadota; Gammaproteobacteria; Enterobacterales; Erwiniaceae; Pantoea
Glycoside Hydrolases (GH) in 57 proteins; GlycosylTransferases (GT) in 50 proteins; Polysaccharide Lyases (PL) in 1 proteins; Carbohydrate Esterases (CE) in 3 proteins; Carbohydrate-Binding Modules (CBM) in 8 proteins

GH1 (7): ACRPHW_21815 [XUW27567.1]; ACRPHW_13875 [XUW23837.1]; ACRPHW_13235 [XUW23717.1]; ACRPHW_04525 [XUW26079.1]; ACRPHW_00140 [XUW25272.1]; ACRPHW_16720 [XUW24354.1]; ACRPHW_05600 [XUW26270.1]
GH2 (1): ACRPHW_20325 [XUW25017.1]
GH3 (3): ACRPHW_13580 (NagZ) [XUW23782.1]; ACRPHW_14885 (BglX) [XUW24019.1]; ACRPHW_10855 [XUW23283.1]
GH4 (2): ACRPHW_04285 [XUW27255.1]; ACRPHW_09645 [XUW27016.1]
GH8 (1): ACRPHW_21425 [XUW25204.1]
GH10 (1): ACRPHW_20115 [XUW24976.1]
GH13 (3): ACRPHW_11925 (TreY) [XUW23480.1]; ACRPHW_09110 (AmyA) [XUW26918.1]; ACRPHW_01820 [XUW25580.1]
GH15 (2): ACRPHW_14920 [XUW24026.1]; ACRPHW_22365 [XUW27656.1]
GH19 (1): ACRPHW_06780 (fragment) [XUW26485.1]
GH23 (4): ACRPHW_13365 (EmtA) [XUW23742.1]; ACRPHW_04265 (MltC) [XUW26033.1]; ACRPHW_05835 (MltF) [XUW26315.1]; ACRPHW_18185 (SltY) [XUW24629.1]
GH23+CBM50+CBM50 (1): ACRPHW_17255 (MltD) [XUW24453.1]
GH24 (2): ACRPHW_16900 [XUW24388.1]; ACRPHW_03305 [XUW25858.1]
GH28 (2): ACRPHW_20365 [XUW27404.1]; ACRPHW_15740 [XUW24174.1]
GH31 (2): ACRPHW_03890 [XUW25966.1]; ACRPHW_02840 [XUW25770.1]
GH32 (3): ACRPHW_11525 [XUW23406.1]; ACRPHW_20305 [XUW25013.1]; ACRPHW_11535 [XUW23408.1]
GH33 (1): ACRPHW_21985 [XUW27599.1]
GH37 (2): ACRPHW_13325 (TreA) [XUW23734.1]; ACRPHW_04175 [XUW27253.1]
GH38 (1): ACRPHW_08785 (MngB) [XUW26861.1]
GH43 (1): ACRPHW_17710 [XUW24537.1]
GH51 (1): ACRPHW_07490 [XUW26617.1]
GH73 (1): ACRPHW_13705 (FlgJ) [XUW23806.1]
GH77 (1): ACRPHW_01795 (MalQ) [XUW25575.1]
GH78 (1): ACRPHW_12785 [XUW23635.1]
GH102 (1): ACRPHW_04720 (MltA) [XUW26114.1]
GH103 (1): ACRPHW_05115 (MltB) [XUW26189.1]
GH104 (1): ACRPHW_07790 [XUW26673.1]
GH127 (1): ACRPHW_06205 [XUW26387.1]
GH186 (3): ACRPHW_02945 [XUW25790.1]; ACRPHW_07355 [XUW26591.1]; ACRPHW_13860 [XUW27341.1]
GHnc (2): ACRPHW_19940 [XUW24942.1]; ACRPHW_19910 [XUW27402.1]
GT1 (2): ACRPHW_22740 [XUW27513.1]; ACRPHW_17640 [XUW24524.1]
GT2 (14): ACRPHW_22135 (ArnC) [XUW27622.1]; ACRPHW_00735 [XUW25379.1]; ACRPHW_14215 [XUW23896.1]; ACRPHW_00695 [XUW25372.1]; ACRPHW_13855 (MdoH) [XUW23834.1]; ACRPHW_08010 [XUW26717.1]; ACRPHW_18640 [XUW24712.1]; ACRPHW_20090 [XUW24971.1]; ACRPHW_21445 (BcsA) [XUW25208.1]; ACRPHW_00715 [XUW25376.1]; ACRPHW_07920 [XUW26699.1]; ACRPHW_20080 [XUW24969.1]; ACRPHW_15935 [XUW24209.1]; ACRPHW_07915 [XUW26698.1]
GT2+GT2 (1): ACRPHW_09150 [XUW26926.1]
GT4 (5): ACRPHW_07940 [XUW26703.1]; ACRPHW_00705 [XUW25374.1]; ACRPHW_07925 [XUW26700.1]; ACRPHW_00745 [XUW25381.1]; ACRPHW_00725 [XUW27230.1]
GT5 (1): ACRPHW_01745 (GlgA) [XUW25565.1]
GT8 (1): ACRPHW_08210 [XUW26754.1]
GT9 (5): ACRPHW_00750 (RfaC) [XUW25382.1]; ACRPHW_13475 [XUW23762.1]; ACRPHW_00720 [XUW25377.1]; ACRPHW_00755 (RfaF) [XUW25383.1]; ACRPHW_00710 (RfaQ) [XUW25375.1]
GT19 (1): ACRPHW_17380 (LpxB) [XUW24473.1]
GT20 (2): ACRPHW_12580 [XUW23598.1]; ACRPHW_09360 (OtsA) [XUW26963.1]
GT26 (1): ACRPHW_21310 (WecG) [XUW25182.1]
GT28 (1): ACRPHW_17815 (MurG) [XUW24558.1]
GT30 (1): ACRPHW_00700 (WaaA) [XUW25373.1]
GT35 (2): ACRPHW_01750 (GlgP) [XUW25566.1]; ACRPHW_01790 (MalP) [XUW25574.1]
GT51 (4): ACRPHW_05945 (PbpC) [XUW26337.1]; ACRPHW_01880 (MrcA) [XUW25591.1]; ACRPHW_17535 (MrcB) [XUW24504.1]; ACRPHW_19480 (MtgA) [XUW24860.1]
GT56 (1): ACRPHW_21320 [XUW25184.1]
GT81 (1): ACRPHW_08950 [XUW26889.1]
GT83 (1): ACRPHW_22150 (ArnT) [XUW27625.1]
GT119 (2): ACRPHW_17820 (FtsW) [XUW24559.1]; ACRPHW_15560 (MrdB) [XUW27355.1]
GT120 (1): ACRPHW_21315 (WzyE) [XUW25183.1]
GT121 (1): ACRPHW_00740 [XUW25380.1]
GT122 (1): ACRPHW_07910 [XUW26697.1]
GTnc (1): ACRPHW_10825 [XUW23278.1]
PL38 (1): ACRPHW_17470 [XUW24491.1]
CE4 (1): ACRPHW_17170 (PuuE) [XUW24438.1]
CE9 (1): ACRPHW_15415 (NagA) [XUW24118.1]
CE11 (1): ACRPHW_17785 (LpxC) [XUW24552.1]
CBM48+GH13 (4): ACRPHW_01730 (GlgB) [XUW25562.1]; ACRPHW_11920 (TreZ) [XUW23479.1]; ACRPHW_01735 (GlgX) [XUW25563.1]; ACRPHW_11930 (GlgX) [XUW23481.1]
CBM50 (2): ACRPHW_09545 (MepM) [XUW26997.1]; ACRPHW_04995 (NlpD) [XUW27262.1]
CBM50+CBM50 (1): ACRPHW_02610 (AmiB) [XUW25726.1]